Organism: Gymnorhina tibicen. Proteins placed by automatic annotation (unreviewed entries).

Sub-pathway: N-formimidoyl-L-glutamate from L-histidine
Step 3 of 3: imidazolonepropionase (EC 3.5.2.7). Genes: Amdhd1 (GYMTIB_R14784, A0A7L1AHW4)
  4-imidazolone-5-propanoate + H2O = N-formimidoyl-L-glutamate [RHEA:23660]

Not placed at a step:
Other members. Genes: Ftcd (GYMTIB_R08858, A0A7L1B7Y2)

Pathway: L-histidine degradation into L-glutamate (amino-acid degradation) in Gymnorhina tibicen.
